Organism: Brenneria roseae subsp. americana. Proteins placed by automatic annotation (unreviewed entries).

Sub-pathway: FAD from FMN
Step 1 of 1: FAD synthase (EC 2.7.7.2); riboflavin kinase (EC 2.7.1.26). Genes: B4923_00615 (A0A2U1U1X1)
  FMN + ATP + H(+) = FAD + diphosphate [RHEA:17237]
  riboflavin + ATP = FMN + ADP + H(+) [RHEA:14357]

Pathway: FAD biosynthesis (cofactor biosynthesis) in Brenneria roseae subsp. americana.
